Regulon: LOC_Os08g39630 targets
Species: Oryza sativa Japonica Group
Database: PlantRegMap
Family: bHLH
Method: promoter motif matches that lie in conserved elements or pass the FunTFBS conservation filter

Targets with a functional binding site (FunTFBS) (19):
LOC_Os04g35100, LOC_Os10g42860, LOC_Os03g06630, LOC_Os05g25910, LOC_Os02g36490, LOC_Os05g16930, LOC_Os07g20720, LOC_Os08g14130, LOC_Os02g54130, LOC_Os08g06120, LOC_Os08g38080, LOC_Os05g45380, LOC_Os01g72950, LOC_Os07g38840, LOC_Os11g34140, LOC_Os01g64020, LOC_Os09g29890, LOC_Os11g44680, LOC_Os06g50370

Targets with a motif in a conserved element (98):
LOC_Os01g24920, LOC_Os11g07290, LOC_Os05g42150, LOC_Os04g42020, LOC_Os04g37880, LOC_Os01g69920, LOC_Os06g06820, LOC_Os03g12350, LOC_Os01g53880, LOC_Os12g34012, LOC_Os07g04650, LOC_Os04g48330, LOC_Os06g39380, LOC_Os07g40974, LOC_Os01g20830, LOC_Os09g35760, LOC_Os03g04040, LOC_Os01g13800, LOC_Os10g02900, LOC_Os07g10660, LOC_Os01g27620, LOC_Os02g39140, LOC_Os09g07720, LOC_Os02g57520, LOC_Os06g09717,
LOC_Os07g40300, LOC_Os08g34070, LOC_Os01g47290, LOC_Os09g38450, LOC_Os03g17570, LOC_Os01g15020, LOC_Os09g14810, LOC_Os05g49880, LOC_Os12g39380, LOC_Os11g15670, LOC_Os02g01550, LOC_Os10g39870, LOC_Os12g15490, LOC_Os10g19894, LOC_Os12g38250, LOC_Os04g17789, LOC_Os07g22480, LOC_Os04g08788, LOC_Os02g36414, LOC_Os01g37470, LOC_Os09g33660, LOC_Os11g01470, LOC_Os09g28930, LOC_Os03g18160, LOC_Os08g07050,
LOC_Os08g21760, LOC_Os07g36590, LOC_Os03g05200, LOC_Os03g21970, LOC_Os05g40180, LOC_Os05g34000, LOC_Os04g46580, LOC_Os06g06160, LOC_Os02g45670, LOC_Os01g29110, LOC_Os05g34600, LOC_Os04g41750, LOC_Os12g05200, LOC_Os02g10030, LOC_Os11g36700, LOC_Os05g45900, LOC_Os04g56620, LOC_Os02g49800, LOC_Os01g02884, LOC_Os02g49440, LOC_Os01g07770, LOC_Os05g33570, LOC_Os07g37280, LOC_Os05g31140, LOC_Os07g32440,
LOC_Os04g23420, LOC_Os01g62810, LOC_Os11g02100, LOC_Os02g21870, LOC_Os11g23200, LOC_Os02g45530, LOC_Os04g48180, LOC_Os07g36230, LOC_Os03g02200, LOC_Os01g46400, LOC_Os11g02860, LOC_Os12g31370, LOC_Os11g19800, LOC_Os02g34430, LOC_Os01g57073, LOC_Os12g02060, LOC_Os05g11580, LOC_Os03g12470, LOC_Os04g35700, LOC_Os10g08590, LOC_Os08g33479, LOC_Os05g10690, LOC_Os02g32540
